Epithelial cell signaling in Helicobacter pylori infection - Nautilia profundicola
KEGG pathway nam05120
Organism: Nautilia profundicola (Prokaryotes > Bacteria > Campylobacterota > Nautilia)
Genes are placed on KEGG's reference pathway by orthology. The organism may not use every step.
Class: Human Diseases > Infectious disease: bacterial

Genes:
- NAMH_1462: peptidase, U32 family [K08303; EC 3.4.-.-]
